57171.3 (emmamglass/ProbioticsAndWomensHealth): Carotenoid biosynthesis
Organism: Corynebacterium mucifaciens
4 reactions and 2 genes.
The model file names no subsystems; reactions are grouped by the subsystem or pathway that their identifiers have in BiGG, VMH, KEGG or MetaCyc, so a group may be only a fragment of its pathway.
Identifiers like cuv:CUREI_00085 are KEGG genes, often of other species, which seem to stand in for this genome's matching genes.

1. Prephytoene-Diphosphate Synthase, EC 2.5.1.32, 2.5.1.99
   2 Geranylgeranyl diphosphate -> PPi + H+ + Prephytoene diphosphate  (cytosol)
   Genes: cuv:CUREI_00085

2. Prephytoene-Diphosphate Synthase, EC 2.5.1.32
   Prephytoene diphosphate <-> 15-cis-Phytoene + PPi + H+  (cytosol)
   Genes: cuv:CUREI_00085

3. PSase, EC 2.5.1.32
   Prephytoene diphosphate <-> Phytoene + PPi + H+  (cytosol)
   Genes: cuv:CUREI_00085

4. Lycopene Beta-Cyclase, EC 5.5.1.19
   Lycopene -> gamma-Carotene  (cytosol)
   Genes: ccap:AES38_13995

Genes: cuv:CUREI_00085, ccap:AES38_13995